# Ribosome - Halalkalibacterium halodurans
KEGG pathway bha03010
Organism: Halalkalibacterium halodurans (Prokaryotes > Bacteria > Bacilli > Halalkalibacterium)
Derived from the reference map by orthology, which does not show that the pathway is active here.
Class: Genetic Information Processing > Translation

## Genes
* ypfD (BH1636): 30S ribosomal protein S1 [K02945]
* rpsB (BH2427): 30S ribosomal protein S2 [K02967]
* rpsC (BH0140): 30S ribosomal protein S3 [K02982]
* rpsD (BH3209): 30S ribosomal protein S4 [K02986]
* rpsE (BH0151): 30S ribosomal protein S5 [K02988]
* rpsF (BH4050): 30S ribosomal protein S6 [K02990]
* rpsG (BH0130): 30S ribosomal protein S7 [K02992]
* rpsH (BH0148): 30S ribosomal protein S8 [K02994]
* rpsI (BH0169): 30S ribosomal protein S9 [K02996]
* rpsJ (BH0133): 30S ribosomal protein S10 [K02946]
* rpsK (BH0161): 30S ribosomal protein S11 [K02948]
* rpsL (BH0129): 30S ribosomal protein S12 [K02950]
* rpsM (BH0160): 30S ribosomal protein S13 [K02952]
* rpsN (BH0147): 30S ribosomal protein S14 [K02954]
* rpsO (BH2408): 30S ribosomal protein S15 [K02956]
* rpsP (BH2483): 30S ribosomal protein S16 [K02959]
* rpsQ (BH0143): 30S ribosomal protein S17 [K02961]
* rpsR (BH4048): 30S ribosomal protein S18 [K02963]
* rpsS (BH0138): 30S ribosomal protein S19 [K02965]
* rpsT (BH1339): 30S ribosomal protein S20 [K02968]
* rpsU (BH1354): 30S ribosomal protein S21 [K02970]
* rplA (BH0120): 50S ribosomal protein L1 [K02863]
* rplB (BH0137): 50S ribosomal protein L2 [K02886]
* rplC (BH0134): 50S ribosomal protein L3 [K02906]
* rplD (BH0135): 50S ribosomal protein L4 [K02926]
* rplE (BH0146): 50S ribosomal protein L5 [K02931]
* rplF (BH0149): 50S ribosomal protein L6 [K02933]
* rplL (BH0122): 50S ribosomal protein L7/L12 [K02935]
* rplI (BH4030): 50S ribosomal protein L9 [K02939]
* rplJ (BH0121): 50S ribosomal protein L10 [K02864]
* rplK (BH0119): 50S ribosomal protein L11 [K02867]
* BH0409: 50S ribosomal protein L11 [K02867]
* rplM (BH0168): 50S ribosomal protein L13 [K02871]
* rplN (BH0144): 50S ribosomal protein L14 [K02874]
* rplO (BH0153): 50S ribosomal protein L15 [K02876]
* rplP (BH0141): 50S ribosomal protein L16 [K02878]
* rplQ (BH0163): 50S ribosomal protein L17 [K02879]
* rplR (BH0150): 50S ribosomal protein L18 [K02881]
* rplS (BH2478): 50S ribosomal protein L19 [K02884]
* rplT (BH3138): 50S ribosomal protein L20 [K02887]
* rplU (BH3011): 50S ribosomal protein L21 [K02888]
* rplV (BH0139): 50S ribosomal protein L22 [K02890]
* rplW (BH0136): 50S ribosomal protein L23 [K02892]
* rplX (BH0145): 50S ribosomal protein L24 [K02895]
* rplY (BH0067): 50S ribosomal protein L25 [K02897]
* rpmA (BH3009): 50S ribosomal protein L27 [K02899]
* rpmB (BH2500): 50S ribosomal protein L28 [K02902]
* rpmC (BH0142): 50S ribosomal protein L29 [K02904]
* rpmD (BH0152): 50S ribosomal protein L30 [K02907]
* rpmE (BH3780): 50S ribosomal protein L31 [K02909]
* rpmF (BH2583): 50S ribosomal protein L32 [K02911]
* rpmG (BH0116): 50S ribosomal protein L33 [K02913]
* rpmH (BH4066): 50S ribosomal protein L34 [K02914]
* rpmI (BH3139): 50S ribosomal protein L35 [K02916]
* rpmJ (BH0159): 50S ribosomal protein L36 [K02919]
* BH0128: ribosomal protein L7AE family [K07590]
* BH0157: unknown [K02875]
* rrnD-16S: 16S ribosomal RNA [K01977]
* rrnH-16S: 16S ribosomal RNA [K01977]
* rrnC-16S: 16S ribosomal RNA [K01977]
* rrnE-16S: 16S ribosomal RNA [K01977]
* rrnB-16S: 16S ribosomal RNA [K01977]
* rrnA-16S: 16S ribosomal RNA [K01977]
* rrnG-16S: 16S ribosomal RNA [K01977]
* rrnF-16S: 16S ribosomal RNA [K01977]
* rrnE-23S: 23S ribosomal RNA [K01980]
* rrnA-23S: 23S ribosomal RNA [K01980]
* rrnD-23S: 23S ribosomal RNA [K01980]
* rrnC-23S: 23S ribosomal RNA [K01980]
* rrnB-23S: 23S ribosomal RNA [K01980]
* rrnF-23S: 23S ribosomal RNA [K01980]
* rrnH-23S: 23S ribosomal RNA [K01980]
* rrnG-23S: 23S ribosomal RNA [K01980]
* rrnA-5S: 5S ribosomal RNA [K01985]
* rrnD-5S: 5S ribosomal RNA [K01985]
* rrnE-5S: 5S ribosomal RNA [K01985]
* rrnF-5S: 5S ribosomal RNA [K01985]
* rrnB-5S: 5S ribosomal RNA [K01985]
* rrnC-5S: 5S ribosomal RNA [K01985]
* rrnG-5S: 5S ribosomal RNA [K01985]
* rrnH-5S: 5S ribosomal RNA [K01985]
* rrnI-5S: 5S ribosomal RNA [K01985]
